Organism: Puia dinghuensis. Proteins placed by automatic annotation (unreviewed entries).

Sub-pathway: GMP from XMP (L-Gln route)
Step 1 of 1: GMP synthase (glutamine-hydrolyzing) (EC 6.3.5.2). Genes: guaA1 (GCM10011511_29930, A0A8J2UEA4)
  XMP + L-glutamine + ATP + H2O = GMP + L-glutamate + AMP + diphosphate + 2 H(+) [RHEA:11680]

Pathway: GMP biosynthesis (purine metabolism) in Puia dinghuensis.
